Organism: Rattus norvegicus (translated from human by orthology)
Evidence: text mining, prediction, high-throughput screens or automatic expansion of pathway diagrams; not curated as such by hand

Text-mined or predicted regulation:
1. Transcription factors without a cited paper, each regulates transcription of [this gene product]: A0A8I5ZMQ8, A6KC47, E2f4, Egr1, Ets1, Gata3, Hnf4a, Prdm14, Runx1, Tal1, Tfap2c [PAZAR, DoRothEA confidence D]; A0A8I6AE94, Relb, Zfx, Znf740 [ReMap, DoRothEA confidence D]; Foxa1, Foxp1 [HOCOMOCO, PAZAR, DoRothEA confidence C]; Kmt2a [ARACNe-GTEx, ReMap, DoRothEA confidence C]

Target: Arid2
Identifier: D3ZJU0